Tetrahydrofolate interconversion in Chrysolophus pictus

Class: One-carbon metabolism. Proteins placed by automatic annotation (unreviewed entries).

Member: glycine hydroxymethyltransferase (EC 2.1.2.1). Genes: ENSCPIG00010013079.1 (A0A8C3LWE1), ENSCPIG00010013228.1 (A0A8C3LWR0)
  (6R)-5,10-methylene-5,6,7,8-tetrahydrofolate + glycine + H2O = (6S)-5,6,7,8-tetrahydrofolate + L-serine [RHEA:15481]
Member: methylenetetrahydrofolate reductase (NADPH) (EC 1.5.1.53); methylenetetrahydrofolate reductase [NAD(P)H] (EC 1.5.1.20). Genes: ENSCPIG00010009556.1 (A0A8C3Q0I0)
  (6S)-5-methyl-5,6,7,8-tetrahydrofolate + NADP(+) = (6R)-5,10-methylene-5,6,7,8-tetrahydrofolate + NADPH + H(+) [RHEA:19817]
Member: methenyltetrahydrofolate cyclohydrolase (EC 3.5.4.9); formate--tetrahydrofolate ligase (EC 6.3.4.3). Genes: ENSCPIG00010003285.1 (A0A8C3L4H5)
  (6R)-5,10-methenyltetrahydrofolate + H2O = (6R)-10-formyltetrahydrofolate + H(+) [RHEA:23700]
  (6S)-5,6,7,8-tetrahydrofolate + formate + ATP = (6R)-10-formyltetrahydrofolate + ADP + phosphate [RHEA:20221]
Other members. Genes: ENSCPIG00010012428.1 (A0A8C3LV03)
